Complex: Predicted complex FAM181A-PLA2G6
Organism: Homo sapiens
Complex Portal accession: CPX-24748

Components:
1. PLA2G6 (85/88 kDa calcium-independent phospholipase A2, UniProt O60733)
2. FAM181A (Protein FAM181A, UniProt Q8N9Y4)

hu.MAP: huMAP3_00658.1
Evidence: machine learning method evidence used in automatic assertion (ECO:0008004)